Cell wall organisation > cellulose > cellulose synthase complex (CSC) > CSC assembly
Lotus japonicus, MapMan bin assignment (MapMan store resource 543)

Identifier: 21.1.1.2
Parent bin: Cell wall organisation > cellulose > cellulose synthase complex (CSC)
Child terms with annotated genes: Cell wall organisation > cellulose > cellulose synthase complex (CSC) > CSC assembly > regulatory protein (STELLO) (1)

Cell wall organisation > cellulose > cellulose synthase complex (CSC) > CSC assembly > regulatory protein (STELLO) (1):
lotjagi5g1v0138700
